A KEGG organism pathway
Organism: Sporosarcina ureae (Prokaryotes > Bacteria > Bacilli > Sporosarcina)
Genes are placed on KEGG's reference pathway by orthology. The organism may not use every step.
Only part of this genome's gene assignments is listed here.

[Reactions]
- L-Tyrosine => L-Tyrosyl-tRNA(Tyr). ATP + L-Tyrosine + tRNA(Tyr) <=> AMP + Diphosphate + L-Tyrosyl-tRNA(Tyr) (R02918, EC 6.1.1.1). Catalysed by tyrosyl-tRNA synthetase: SporoP32a_03065.
- L-Alanine => L-Alanyl-tRNA. ATP + L-Alanine + tRNA(Ala) <=> AMP + Diphosphate + L-Alanyl-tRNA (R03038, EC 6.1.1.7). Catalysed by alanyl-tRNA synthetase: alaS (SporoP32a_16205).
- L-Arginine => L-Arginyl-tRNA(Arg). ATP + L-Arginine + tRNA(Arg) <=> AMP + Diphosphate + L-Arginyl-tRNA(Arg) (R03646, EC 6.1.1.19). Catalysed by arginyl-tRNA synthetase: argS (SporoP32a_11955).
- L-Asparaginyl-tRNA(Asn) => L-Aspartyl-tRNA(Asn). L-Asparaginyl-tRNA(Asn) + L-Glutamate + Orthophosphate + ADP <=> L-Aspartyl-tRNA(Asn) + L-Glutamine + ATP + H2O (R04212, EC 6.3.5.6). Catalysed by aspartyl-tRNA(Asn)/glutamyl-tRNA(Gln) amidotransferase subunit A: gatA (SporoP32a_06360); aspartyl-tRNA(Asn)/glutamyl-tRNA(Gln) amidotransferase subunit B: SporoP32a_06355; aspartyl-tRNA(Asn)/glutamyl-tRNA(Gln) amidotransferase subunit C: SporoP32a_06365.
- L-Cysteine => L-Cysteinyl-tRNA(Cys). ATP + L-Cysteine + tRNA(Cys) <=> AMP + Diphosphate + L-Cysteinyl-tRNA(Cys) (R03650, EC 6.1.1.16). Catalysed by cysteinyl-tRNA synthetase: SporoP32a_08335.
- L-Glutamate => L-Glutamyl-tRNA(Gln). ATP + L-Glutamate + tRNA(Gln) <=> AMP + Diphosphate + L-Glutamyl-tRNA(Gln) (R03651, EC 6.1.1.24). Catalysed by nondiscriminating glutamyl-tRNA synthetase: SporoP32a_08345.
- Glutaminyl-tRNA => L-Glutamyl-tRNA(Gln). Glutaminyl-tRNA + L-Glutamate + Orthophosphate + ADP <=> L-Glutamyl-tRNA(Gln) + L-Glutamine + ATP + H2O (R03905, EC 6.3.5.7). Catalysed by aspartyl-tRNA(Asn)/glutamyl-tRNA(Gln) amidotransferase subunit A: gatA; aspartyl-tRNA(Asn)/glutamyl-tRNA(Gln) amidotransferase subunit B: SporoP32a_06355; aspartyl-tRNA(Asn)/glutamyl-tRNA(Gln) amidotransferase subunit C: SporoP32a_06365.
- Glycine => Glycyl-tRNA(Gly). ATP + Glycine + tRNA(Gly) <=> AMP + Diphosphate + Glycyl-tRNA(Gly) (R03654, EC 6.1.1.14). Catalysed by glycyl-tRNA synthetase: SporoP32a_16450.
- L-Histidine => L-Histidyl-tRNA(His). ATP + L-Histidine + tRNA(His) <=> AMP + Diphosphate + L-Histidyl-tRNA(His) (R03655, EC 6.1.1.21). Catalysed by histidyl-tRNA synthetase: SporoP32a_01880.
- L-Isoleucine => L-Isoleucyl-tRNA(Ile). ATP + L-Isoleucine + tRNA(Ile) <=> AMP + Diphosphate + L-Isoleucyl-tRNA(Ile) (R03656, EC 6.1.1.5). Catalysed by isoleucyl-tRNA synthetase: ileS (SporoP32a_14565).
- L-Leucine => L-Leucyl-tRNA. ATP + L-Leucine + tRNA(Leu) <=> AMP + Diphosphate + L-Leucyl-tRNA (R03657, EC 6.1.1.4). Catalysed by leucyl-tRNA synthetase: SporoP32a_03195.
- L-Lysine => L-Lysyl-tRNA. ATP + L-Lysine + tRNA(Lys) <=> AMP + Diphosphate + L-Lysyl-tRNA (R03658, EC 6.1.1.6). Catalysed by lysyl-tRNA synthetase, class II: SporoP32a_10050.
- L-Methionine => L-Methionyl-tRNA. ATP + L-Methionine + tRNA(Met) <=> AMP + Diphosphate + L-Methionyl-tRNA (R03659, EC 6.1.1.10). Catalysed by methionyl-tRNA synthetase: SporoP32a_09825.
- L-Phenylalanine => L-Phenylalanyl-tRNA(Phe). ATP + L-Phenylalanine + tRNA(Phe) <=> AMP + Diphosphate + L-Phenylalanyl-tRNA(Phe) (R03660, EC 6.1.1.20). Catalysed by phenylalanyl-tRNA synthetase alpha chain: pheS (SporoP32a_02585); phenylalanyl-tRNA synthetase beta chain: SporoP32a_02580.
- L-Proline => L-Prolyl-tRNA(Pro). ATP + L-Proline + tRNA(Pro) <=> AMP + Diphosphate + L-Prolyl-tRNA(Pro) (R03661, EC 6.1.1.15). Catalysed by prolyl-tRNA synthetase: SporoP32a_10425, SporoP32a_15070.
- L-Serine => L-Seryl-tRNA(Ser). ATP + L-Serine + tRNA(Ser) <=> AMP + Diphosphate + L-Seryl-tRNA(Ser) (R03662, EC 6.1.1.11). Catalysed by seryl-tRNA synthetase: SporoP32a_09630.
- L-Threonine => L-Threonyl-tRNA(Thr). ATP + L-Threonine + tRNA(Thr) <=> AMP + Diphosphate + L-Threonyl-tRNA(Thr) (R03663, EC 6.1.1.3). Catalysed by threonyl-tRNA synthetase: SporoP32a_02800.
- L-Tryptophan => L-Tryptophanyl-tRNA(Trp). ATP + L-Tryptophan + tRNA(Trp) <=> AMP + Diphosphate + L-Tryptophanyl-tRNA(Trp) (R03664, EC 6.1.1.2). Catalysed by tryptophanyl-tRNA synthetase: SporoP32a_13880.
- L-Valine => L-Valyl-tRNA(Val). ATP + L-Valine + tRNA(Val) <=> AMP + Diphosphate + L-Valyl-tRNA(Val) (R03665, EC 6.1.1.9). Catalysed by valyl-tRNA synthetase: valS (SporoP32a_02240).
- L-Aspartate => L-Aspartyl-tRNA(Asp). tRNA(Asp) + L-Aspartate + ATP <=> L-Aspartyl-tRNA(Asp) + Diphosphate + AMP (R05577, EC 6.1.1.12). Catalysed by aspartyl-tRNA synthetase: aspS (SporoP32a_01875).
- L-Glutamate => L-Glutamyl-tRNA(Glu). tRNA(Glu) + L-Glutamate + ATP <=> L-Glutamyl-tRNA(Glu) + Diphosphate + AMP (R05578, EC 6.1.1.24). Catalysed by nondiscriminating glutamyl-tRNA synthetase: SporoP32a_08345.
- L-Serine => L-Seryl-tRNA(Sec). ATP + L-Serine + tRNA(Sec) <=> AMP + Diphosphate + L-Seryl-tRNA(Sec) (R08218, EC 6.1.1.11). Catalysed by seryl-tRNA synthetase: SporoP32a_09630.

[Other genes on the map]
- SporoP32a_04870: tRNA-Asn [K14220]
- SporoP32a_05685: tRNA-Asp [K14221]
- SporoP32a_07455: tRNA-Asp [K14221]
- SporoP32a_05730: tRNA-Ile [K14227]

Name of this pathway: Aminoacyl-tRNA biosynthesis - Sporosarcina ureae
KEGG pathway sure00970
Class: Genetic Information Processing > Translation
